5-phospho-alpha-D-ribose 1-diphosphate biosynthesis in Peterkaempfera bronchialis

Class: Metabolic intermediate biosynthesis. Proteins placed by automatic annotation (unreviewed entries).

Sub-pathway: 5-phospho-alpha-D-ribose 1-diphosphate from D-ribose 5-phosphate (route I)
Step 1 of 1: ribose-phosphate diphosphokinase (EC 2.7.6.1). Genes: prs (C7M71_018785, A0A345SZJ9)
  D-ribose 5-phosphate + ATP = 5-phospho-alpha-D-ribose 1-diphosphate + AMP + H(+) [RHEA:15609]
